Lipoprotein biosynthesis (diacylglyceryl transfer) in Aurantiacibacter atlanticus

Class: Protein modification. Proteins placed by automatic annotation (unreviewed entries).

Member: phosphatidylglycerol--prolipoprotein diacylglyceryl transferase (EC 2.5.1.145). Genes: lgt (CP97_01055, A0A0H4VCW9)
  L-cysteinyl-[prolipoprotein] + a 1,2-diacyl-sn-glycero-3-phospho-(1'-sn-glycerol) = an S-1,2-diacyl-sn-glyceryl-L-cysteinyl-[prolipoprotein] + sn-glycerol 1-phosphate + H(+) [RHEA:56712]
